L-lysine degradation via saccharopine pathway in Flavobacterium fontis

Class: Amino-acid degradation. Proteins placed by automatic annotation (unreviewed entries).

Sub-pathway: glutaryl-CoA from L-lysine
Step 6 of 6: dihydrolipoyllysine-residue succinyltransferase (EC 2.3.1.61). Genes: SAMN05444377_101332 (A0A1M4WLM0)
  N(6)-[(R)-dihydrolipoyl]-L-lysyl-[protein] + succinyl-CoA = N(6)-[(R)-S(8)-succinyldihydrolipoyl]-L-lysyl-[protein] + CoA [RHEA:15213]
